Limonene and pinene degradation - Chloracidobacterium sp. MS 40/45
KEGG pathway chlo00903
Organism: Chloracidobacterium sp. MS 40/45 (Prokaryotes > Bacteria > Acidobacteriota > Chloracidobacterium)
Derived from the reference map by orthology, which does not show that the pathway is active here.
Class: Metabolism > Metabolism of terpenoids and polyketides

Reactions
  (3S,6R)-6-Isopropenyl-3-methyl-2-oxo-oxepanone => (5R)-6-Hydroxy-5-isopropenyl-2-methylhexanoate. (3S,6R)-6-Isopropenyl-3-methyl-2-oxo-oxepanone + H2O <=> (5R)-6-Hydroxy-5-isopropenyl-2-methylhexanoate (R06391, EC 3.1.1.83). Catalysed by epsilon-lactone hydrolase: J8C02_11395.
  (4R,7R)-4-Isopropenyl-7-methyl-2-oxo-oxepanone => (3R)-6-Hydroxy-3-isopropenyl-heptanoate. (4R,7R)-4-Isopropenyl-7-methyl-2-oxo-oxepanone + H2O <=> (3R)-6-Hydroxy-3-isopropenyl-heptanoate (R06390, EC 3.1.1.83). Catalysed by epsilon-lactone hydrolase: J8C02_11395.
  Perillyl aldehyde => Perillic acid. Perillyl aldehyde + H2O + NAD+ <=> Perillic acid + NADH + H+ (R06366, EC 1.2.1.3). Catalysed by aldehyde dehydrogenase (NAD+): J8C02_13940.
  (3S,6S)-6-Isopropenyl-3-methyl-2-oxo-oxepanone => (5S)-6-Hydroxy-5-isopropenyl-2-methylhexanoate. (3S,6S)-6-Isopropenyl-3-methyl-2-oxo-oxepanone + H2O <=> (5S)-6-Hydroxy-5-isopropenyl-2-methylhexanoate (R06393, EC 3.1.1.83). Catalysed by epsilon-lactone hydrolase: J8C02_11395.
  (4S,7R)-4-Isopropenyl-7-methyl-2-oxo-oxepanone => (3S)-6-Hydroxy-3-isopropenyl-heptanoate. (4S,7R)-4-Isopropenyl-7-methyl-2-oxo-oxepanone + H2O <=> (3S)-6-Hydroxy-3-isopropenyl-heptanoate (R06392, EC 3.1.1.83). Catalysed by epsilon-lactone hydrolase: J8C02_11395.
